A KEGG organism pathway
Organism: Agrobacterium vitis VAT03-9 (Prokaryotes > Bacteria > Alphaproteobacteria > Agrobacterium)
Genes are placed on KEGG's reference pathway by orthology. The organism may not use every step.

Genes
* RvVAT039_01530: exodeoxyribonuclease III [K01142; EC 3.1.11.2]
* RvVAT039_15330: exodeoxyribonuclease III [K01142; EC 3.1.11.2]
* RvVAT039_41260: DNA-3-methyladenine glycosylase I [K01246; EC 3.2.2.20]
* RvVAT039_13520: DNA-3-methyladenine glycosidase [K01247; EC 3.2.2.21]
* ligA (RvVAT039_03380): DNA ligase [K01972; EC 6.5.1.2]
* polA (RvVAT039_18950): DNA polymerase I [K02335; EC 2.7.7.7]
* mutY (RvVAT039_24280): A/G-specific adenine glycosylase [K03575; EC 3.2.2.31]
* ung (RvVAT039_08650): uracil-DNA glycosylase [K03648; EC 3.2.2.27]
* RvVAT039_43820: putative 3-methyladenine DNA glycosylase [K03652; EC 3.2.2.21]
* recJ (RvVAT039_33150): single-stranded-DNA-specific exonuclease [K07462; EC 3.1.-.-]
* mutM (RvVAT039_19700): formamidopyrimidine-DNA glycosylase [K10563; EC 3.2.2.23, 4.2.99.18]
* nth (RvVAT039_11230): endonuclease III [K10773; EC 3.2.2.-, 4.2.99.18]
* RvVAT039_26460: uracil-DNA glycosylase [K21929; EC 3.2.2.27]
* RvVAT039_pl00810: uracil-DNA glycosylase [K21929; EC 3.2.2.27]

The pathway described above: Base excision repair - Agrobacterium vitis VAT03-9
KEGG pathway avv03410
Class: Genetic Information Processing > Replication and repair
